A KEGG organism pathway
Organism: Pteronotus mesoamericanus (Parnell's mustached bat) (Eukaryotes > Animals > Mammals > Chiroptera)
The steps and any description are KEGG's general ones. This genome's genes are matched to them by orthology.

Reaction sequence 1:
1. Palmitoyl-CoA => trans-Hexadec-2-enoyl-CoA. Palmitoyl-CoA + FAD <=> trans-Hexadec-2-enoyl-CoA + FADH2 (R01279, EC 1.3.3.6, 1.3.8.7, 1.3.8.8, 1.3.8.9). Catalysed by acyl-CoA oxidase: ACOX3 (129077504), ACOX1 (129086569); acyl-CoA dehydrogenase: ACADM (129065619); long-chain-acyl-CoA dehydrogenase: ACADL (129080376); very long chain acyl-CoA dehydrogenase: ACADVL (129072309).
2. trans-Hexadec-2-enoyl-CoA <=> (S)-3-Hydroxyhexadecanoyl-CoA. (S)-3-Hydroxyhexadecanoyl-CoA <=> trans-Hexadec-2-enoyl-CoA + H2O (R04738, EC 4.2.1.17). Catalysed by enoyl-CoA hydratase: ECHS1 (129079549); enoyl-CoA hydratase / 3-hydroxyacyl-CoA dehydrogenase / 3,2-trans-enoyl-CoA isomerase: EHHADH (129079845); enoyl-CoA hydratase / long-chain 3-hydroxyacyl-CoA dehydrogenase: HADHA (129067140).
3. (S)-3-Hydroxyhexadecanoyl-CoA <=> 3-Oxopalmitoyl-CoA. (S)-3-Hydroxyhexadecanoyl-CoA + NAD+ <=> 3-Oxopalmitoyl-CoA + NADH + H+ (R04737, EC 1.1.1.211, 1.1.1.35). Catalysed by 3-hydroxyacyl-CoA dehydrogenase: HADH (129085300); enoyl-CoA hydratase / 3-hydroxyacyl-CoA dehydrogenase / 3,2-trans-enoyl-CoA isomerase: EHHADH; enoyl-CoA hydratase / long-chain 3-hydroxyacyl-CoA dehydrogenase: HADHA.
4. 3-Oxopalmitoyl-CoA <=> Tetradecanoyl-CoA + Acetyl-CoA. Tetradecanoyl-CoA + Acetyl-CoA <=> CoA + 3-Oxopalmitoyl-CoA (R03991, EC 2.3.1.16). Catalysed by acetyl-CoA acyltransferase 2: ACAA2 (129078713); acetyl-CoA acyltransferase: HADHB (129067150); acetyl-CoA acyltransferase 1: ACAA1 (129087934).
5. Tetradecanoyl-CoA => trans-Tetradec-2-enoyl-CoA. Tetradecanoyl-CoA + FAD <=> trans-Tetradec-2-enoyl-CoA + FADH2 (R03990, EC 1.3.3.6, 1.3.8.7, 1.3.8.8, 1.3.8.9). Catalysed by acyl-CoA oxidase: ACOX3, ACOX1; acyl-CoA dehydrogenase: ACADM; long-chain-acyl-CoA dehydrogenase: ACADL; very long chain acyl-CoA dehydrogenase: ACADVL.
6. trans-Tetradec-2-enoyl-CoA <=> (S)-3-Hydroxytetradecanoyl-CoA. (S)-3-Hydroxytetradecanoyl-CoA <=> trans-Tetradec-2-enoyl-CoA + H2O (R04740, EC 4.2.1.17). Catalysed by enoyl-CoA hydratase: ECHS1; enoyl-CoA hydratase / 3-hydroxyacyl-CoA dehydrogenase / 3,2-trans-enoyl-CoA isomerase: EHHADH; enoyl-CoA hydratase / long-chain 3-hydroxyacyl-CoA dehydrogenase: HADHA.
7. (S)-3-Hydroxytetradecanoyl-CoA <=> 3-Oxotetradecanoyl-CoA. (S)-3-Hydroxytetradecanoyl-CoA + NAD+ <=> 3-Oxotetradecanoyl-CoA + NADH (R04739, EC 1.1.1.211, 1.1.1.35). Catalysed by 3-hydroxyacyl-CoA dehydrogenase: HADH; enoyl-CoA hydratase / 3-hydroxyacyl-CoA dehydrogenase / 3,2-trans-enoyl-CoA isomerase: EHHADH; enoyl-CoA hydratase / long-chain 3-hydroxyacyl-CoA dehydrogenase: HADHA.
8. 3-Oxotetradecanoyl-CoA <=> Lauroyl-CoA + Acetyl-CoA. Lauroyl-CoA + Acetyl-CoA <=> CoA + 3-Oxotetradecanoyl-CoA (R03858, EC 2.3.1.16). Catalysed by acetyl-CoA acyltransferase 2: ACAA2; acetyl-CoA acyltransferase: HADHB; acetyl-CoA acyltransferase 1: ACAA1.
9. Lauroyl-CoA => 2-trans-Dodecenoyl-CoA. Lauroyl-CoA + FAD <=> 2-trans-Dodecenoyl-CoA + FADH2 (R03857, EC 1.3.3.6, 1.3.8.7, 1.3.8.8). Catalysed by acyl-CoA oxidase: ACOX3, ACOX1; acyl-CoA dehydrogenase: ACADM; long-chain-acyl-CoA dehydrogenase: ACADL.
10. 2-trans-Dodecenoyl-CoA <=> (S)-3-Hydroxydodecanoyl-CoA. (S)-3-Hydroxydodecanoyl-CoA <=> 2-trans-Dodecenoyl-CoA + H2O (R04170, EC 4.2.1.17). Catalysed by enoyl-CoA hydratase: ECHS1; enoyl-CoA hydratase / 3-hydroxyacyl-CoA dehydrogenase / 3,2-trans-enoyl-CoA isomerase: EHHADH; enoyl-CoA hydratase / long-chain 3-hydroxyacyl-CoA dehydrogenase: HADHA.
11. (S)-3-Hydroxydodecanoyl-CoA <=> 3-Oxododecanoyl-CoA. (S)-3-Hydroxydodecanoyl-CoA + NAD+ <=> 3-Oxododecanoyl-CoA + NADH + H+ (R04741, EC 1.1.1.211, 1.1.1.35). Catalysed by 3-hydroxyacyl-CoA dehydrogenase: HADH; enoyl-CoA hydratase / 3-hydroxyacyl-CoA dehydrogenase / 3,2-trans-enoyl-CoA isomerase: EHHADH; enoyl-CoA hydratase / long-chain 3-hydroxyacyl-CoA dehydrogenase: HADHA.
12. 3-Oxododecanoyl-CoA <=> Decanoyl-CoA + Acetyl-CoA. Decanoyl-CoA + Acetyl-CoA <=> CoA + 3-Oxododecanoyl-CoA (R04742, EC 2.3.1.16). Catalysed by acetyl-CoA acyltransferase 2: ACAA2; acetyl-CoA acyltransferase: HADHB; acetyl-CoA acyltransferase 1: ACAA1.
13. Decanoyl-CoA => trans-Dec-2-enoyl-CoA. Decanoyl-CoA + FAD <=> trans-Dec-2-enoyl-CoA + FADH2 (R04754, EC 1.3.3.6, 1.3.8.7, 1.3.8.8). Catalysed by acyl-CoA oxidase: ACOX3, ACOX1; acyl-CoA dehydrogenase: ACADM; long-chain-acyl-CoA dehydrogenase: ACADL.
14. trans-Dec-2-enoyl-CoA <=> (S)-Hydroxydecanoyl-CoA. (S)-Hydroxydecanoyl-CoA <=> trans-Dec-2-enoyl-CoA + H2O (R04744, EC 4.2.1.17). Catalysed by enoyl-CoA hydratase: ECHS1; enoyl-CoA hydratase / 3-hydroxyacyl-CoA dehydrogenase / 3,2-trans-enoyl-CoA isomerase: EHHADH; enoyl-CoA hydratase / long-chain 3-hydroxyacyl-CoA dehydrogenase: HADHA.
15. (S)-Hydroxydecanoyl-CoA <=> 3-Oxodecanoyl-CoA. (S)-Hydroxydecanoyl-CoA + NAD+ <=> 3-Oxodecanoyl-CoA + NADH + H+ (R04743, EC 1.1.1.211, 1.1.1.35). Catalysed by 3-hydroxyacyl-CoA dehydrogenase: HADH; enoyl-CoA hydratase / 3-hydroxyacyl-CoA dehydrogenase / 3,2-trans-enoyl-CoA isomerase: EHHADH; enoyl-CoA hydratase / long-chain 3-hydroxyacyl-CoA dehydrogenase: HADHA.
16. 3-Oxodecanoyl-CoA <=> Octanoyl-CoA + Acetyl-CoA. Octanoyl-CoA + Acetyl-CoA <=> CoA + 3-Oxodecanoyl-CoA (R03778, EC 2.3.1.16). Catalysed by acetyl-CoA acyltransferase 2: ACAA2; acetyl-CoA acyltransferase: HADHB; acetyl-CoA acyltransferase 1: ACAA1.
17. Octanoyl-CoA => trans-Oct-2-enoyl-CoA. Octanoyl-CoA + FAD <=> trans-Oct-2-enoyl-CoA + FADH2 (R03777, EC 1.3.3.6, 1.3.8.7, 1.3.8.8). Catalysed by acyl-CoA oxidase: ACOX3, ACOX1; acyl-CoA dehydrogenase: ACADM; long-chain-acyl-CoA dehydrogenase: ACADL.
18. trans-Oct-2-enoyl-CoA <=> (S)-3-Hydroxyoctanoyl-CoA. (S)-3-Hydroxyoctanoyl-CoA <=> trans-Oct-2-enoyl-CoA + H2O (R04746, EC 4.2.1.17). Catalysed by enoyl-CoA hydratase: ECHS1; enoyl-CoA hydratase / 3-hydroxyacyl-CoA dehydrogenase / 3,2-trans-enoyl-CoA isomerase: EHHADH; enoyl-CoA hydratase / long-chain 3-hydroxyacyl-CoA dehydrogenase: HADHA.
19. (S)-3-Hydroxyoctanoyl-CoA <=> 3-Oxooctanoyl-CoA. (S)-3-Hydroxyoctanoyl-CoA + NAD+ <=> 3-Oxooctanoyl-CoA + NADH + H+ (R04745, EC 1.1.1.211, 1.1.1.35). Catalysed by 3-hydroxyacyl-CoA dehydrogenase: HADH; enoyl-CoA hydratase / 3-hydroxyacyl-CoA dehydrogenase / 3,2-trans-enoyl-CoA isomerase: EHHADH; enoyl-CoA hydratase / long-chain 3-hydroxyacyl-CoA dehydrogenase: HADHA.
20. 3-Oxooctanoyl-CoA <=> Hexanoyl-CoA + Acetyl-CoA. Hexanoyl-CoA + Acetyl-CoA <=> CoA + 3-Oxooctanoyl-CoA (R04747, EC 2.3.1.16). Catalysed by acetyl-CoA acyltransferase 2: ACAA2; acetyl-CoA acyltransferase: HADHB; acetyl-CoA acyltransferase 1: ACAA1.
21. Hexanoyl-CoA => trans-Hex-2-enoyl-CoA. Hexanoyl-CoA + FAD <=> trans-Hex-2-enoyl-CoA + FADH2 (R04751, EC 1.3.3.6, 1.3.8.1, 1.3.8.5, 1.3.8.7, 1.3.8.8). Catalysed by acyl-CoA oxidase: ACOX3, ACOX1; butyryl-CoA dehydrogenase: ACADS (129087127); acyl-CoA dehydrogenase: ACADM; long-chain-acyl-CoA dehydrogenase: ACADL; short-chain 2-methylacyl-CoA dehydrogenase: ACADSB (129077237).
22. trans-Hex-2-enoyl-CoA <=> (S)-Hydroxyhexanoyl-CoA. (S)-Hydroxyhexanoyl-CoA <=> trans-Hex-2-enoyl-CoA + H2O (R04749, EC 4.2.1.17). Catalysed by enoyl-CoA hydratase: ECHS1; enoyl-CoA hydratase / 3-hydroxyacyl-CoA dehydrogenase / 3,2-trans-enoyl-CoA isomerase: EHHADH; enoyl-CoA hydratase / long-chain 3-hydroxyacyl-CoA dehydrogenase: HADHA.
23. (S)-Hydroxyhexanoyl-CoA <=> 3-Oxohexanoyl-CoA. (S)-Hydroxyhexanoyl-CoA + NAD+ <=> 3-Oxohexanoyl-CoA + NADH + H+ (R04748, EC 1.1.1.211, 1.1.1.35). Catalysed by 3-hydroxyacyl-CoA dehydrogenase: HADH; enoyl-CoA hydratase / 3-hydroxyacyl-CoA dehydrogenase / 3,2-trans-enoyl-CoA isomerase: EHHADH; enoyl-CoA hydratase / long-chain 3-hydroxyacyl-CoA dehydrogenase: HADHA.
24. 3-Oxohexanoyl-CoA <=> Butanoyl-CoA + Acetyl-CoA. Acetyl-CoA + Butanoyl-CoA <=> CoA + 3-Oxohexanoyl-CoA (R01177, EC 2.3.1.16, 2.3.1.9). Catalysed by acetyl-CoA C-acetyltransferase: ACAT2 (129067890), ACAT1 (129086035); acetyl-CoA acyltransferase 2: ACAA2; acetyl-CoA acyltransferase: HADHB; acetyl-CoA acyltransferase 1: ACAA1.
25. Butanoyl-CoA => Crotonoyl-CoA. Butanoyl-CoA + FAD <=> FADH2 + Crotonoyl-CoA (R01175, EC 1.3.3.6, 1.3.8.1, 1.3.8.7). Catalysed by acyl-CoA oxidase: ACOX3, ACOX1; butyryl-CoA dehydrogenase: ACADS; acyl-CoA dehydrogenase: ACADM; short-chain 2-methylacyl-CoA dehydrogenase: ACADSB.
26. Crotonoyl-CoA <=> (S)-3-Hydroxybutanoyl-CoA. (S)-3-Hydroxybutanoyl-CoA <=> Crotonoyl-CoA + H2O (R03026, EC 4.2.1.17). Catalysed by enoyl-CoA hydratase: ECHS1; enoyl-CoA hydratase / 3-hydroxyacyl-CoA dehydrogenase / 3,2-trans-enoyl-CoA isomerase: EHHADH; enoyl-CoA hydratase / long-chain 3-hydroxyacyl-CoA dehydrogenase: HADHA.
27. (S)-3-Hydroxybutanoyl-CoA <=> Acetoacetyl-CoA. (S)-3-Hydroxybutanoyl-CoA + NAD+ <=> Acetoacetyl-CoA + NADH + H+ (R01975, EC 1.1.1.35). Catalysed by 3-hydroxyacyl-CoA dehydrogenase: HADH; enoyl-CoA hydratase / 3-hydroxyacyl-CoA dehydrogenase / 3,2-trans-enoyl-CoA isomerase: EHHADH.
28. Acetoacetyl-CoA <=> Acetyl-CoA. 2 Acetyl-CoA <=> CoA + Acetoacetyl-CoA (R00238, EC 2.3.1.16, 2.3.1.9). Catalysed by acetyl-CoA C-acetyltransferase: ACAT2, ACAT1; acetyl-CoA acyltransferase 2: ACAA2; acetyl-CoA acyltransferase: HADHB; acetyl-CoA acyltransferase 1: ACAA1.

Further reactions:
* Hexadecanoic acid <=> Palmitoyl-CoA. ATP + Hexadecanoic acid + CoA <=> AMP + Palmitoyl-CoA + Diphosphate (R01280, EC 6.2.1.3). Catalysed by long-chain-fatty-acid---CoA ligase: ACSL1 (129064888), ACSL6 (129066700), ACSL4 (129076184), ACSL5 (129077179), ACSL3 (129080311); long-chain-fatty-acid---CoA ligase: ACSBG2 (129061453), ACSBG1 (129082605).
* L-Palmitoylcarnitine => Palmitoyl-CoA. Palmitoyl-CoA + L-Carnitine <=> CoA + L-Palmitoylcarnitine (R01923, EC 2.3.1.21). Catalysed by carnitine O-palmitoyltransferase 1, liver isoform: CPT1A (129068527); carnitine O-palmitoyltransferase 2: CPT2 (129070312); carnitine O-palmitoyltransferase 1, muscle isoform: CPT1B (129068306); carnitine O-palmitoyltransferase 1, brain isoform: CPT1C (129082808).
* Glutaryl-CoA => Crotonoyl-CoA. Glutaryl-CoA + FAD <=> FADH2 + Crotonoyl-CoA + CO2 (R02487, EC 1.3.8.6). Catalysed by glutaryl-CoA dehydrogenase: GCDH (129062558).
* cis,cis-3,6-Dodecadienoyl-CoA <=> trans,cis-Lauro-2,6-dienoyl-CoA (R04756, EC 5.3.3.8). Catalysed by enoyl-CoA hydratase / 3-hydroxyacyl-CoA dehydrogenase / 3,2-trans-enoyl-CoA isomerase: EHHADH; Delta3-Delta2-enoyl-CoA isomerase: ECI1 (129083606); Delta3-Delta2-enoyl-CoA isomerase: ECI2 (129085511).
* Primary alcohol <=> Aldehyde. Primary alcohol + NAD+ <=> Aldehyde + NADH + H+ (R00623, EC 1.1.1.1). Catalysed by S-(hydroxymethyl)glutathione dehydrogenase / alcohol dehydrogenase: 129085336; alcohol dehydrogenase 1/7: 129085333, 129085334; alcohol dehydrogenase 6: ADH6 (129085335).
* Aldehyde <=> Fatty acid. Aldehyde + NAD+ + H2O <=> Fatty acid + NADH + H+ (R00631, EC 1.2.1.3). Catalysed by aldehyde dehydrogenase (NAD+): ALDH3A2 (129068768), ALDH1B1 (129079409), ALDH16A1 (129082929), ALDH2 (129087308); aldehyde dehydrogenase family 9 member A1: ALDH9A1 (129082069); aldehyde dehydrogenase family 7 member A1: ALDH7A1 (129083866).
* Fatty acid => omega-Hydroxy fatty acid. Fatty acid + Oxygen + [Reduced NADPH---hemoprotein reductase] <=> omega-Hydroxy fatty acid + [Oxidized NADPH---hemoprotein reductase] + H2O (R01348, EC 1.14.14.80). Catalysed by long-chain fatty acid omega-monooxygenase: 129085301; long-chain fatty acid omega-monooxygenase: 129069982.

Compounds on the reference map, across all species:
CoA; Acetyl-CoA; Aldehyde; Butanoyl-CoA; Palmitoyl-CoA; Fatty acid; Primary alcohol; Acyl-carrier protein; Hexadecanoic acid; Acetoacetyl-CoA; Reduced rubredoxin; Oxidized rubredoxin; Glutarate; Hexadecanal; Glutaryl-CoA; Long-chain fatty acid; 1-Hexadecanol; Crotonoyl-CoA; (S)-3-Hydroxybutanoyl-CoA; Alkane; Lauroyl-CoA; Octanoyl-CoA; Tetradecanoyl-CoA; L-Palmitoylcarnitine; 2-trans-Dodecenoyl-CoA; omega-Hydroxy fatty acid; (R)-3-Hydroxybutanoyl-CoA; alpha-Hydroxy fatty acid; (S)-3-Hydroxyhexadecanoyl-CoA; 3-Oxopalmitoyl-CoA; (S)-3-Hydroxytetradecanoyl-CoA; 3-Oxotetradecanoyl-CoA; (S)-3-Hydroxydodecanoyl-CoA; 3-Oxododecanoyl-CoA; (S)-Hydroxydecanoyl-CoA; 3-Oxodecanoyl-CoA; (S)-3-Hydroxyoctanoyl-CoA; 3-Oxooctanoyl-CoA; (S)-Hydroxyhexanoyl-CoA; 3-Oxohexanoyl-CoA; Hexanoyl-CoA; trans-Hex-2-enoyl-CoA; trans-Hexadec-2-enoyl-CoA; trans-Tetradec-2-enoyl-CoA; Decanoyl-CoA; trans-Dec-2-enoyl-CoA; trans-Oct-2-enoyl-CoA; trans,cis-Lauro-2,6-dienoyl-CoA; cis,cis-3,6-Dodecadienoyl-CoA; Long-chain acyl-[acyl-carrier protein]

This pathway is Fatty acid degradation - Pteronotus mesoamericanus (Parnell's mustached bat).
KEGG pathway ppam00071
Class: Metabolism > Lipid metabolism

Modules complete in this genome:
* beta-Oxidation, acyl-CoA synthesis (M00086)
* beta-Oxidation (M00087)

Related pathways:
* Citrate cycle (TCA cycle); Fatty acid biosynthesis; Fatty acid elongation; Glycerolipid metabolism; Glyoxylate and dicarboxylate metabolism; Butanoate metabolism
